Organism: Deinococcus radiophilus. Proteins placed by automatic annotation (unreviewed entries).

Sub-pathway: D-alanine from L-alanine
Step 1 of 1: alanine racemase (EC 5.1.1.1). Genes: alr (EJ104_10135, A0A3S0RDI0)
  L-alanine = D-alanine [RHEA:20249]

Pathway: D-alanine biosynthesis (amino-acid biosynthesis) in Deinococcus radiophilus.
